Glycolysis in Paenibacillus curdlanolyticus YK9

Class: Carbohydrate degradation. Proteins placed by automatic annotation (unreviewed entries).

Sub-pathway: D-glyceraldehyde 3-phosphate and glycerone phosphate from D-glucose
Step 2 of 4: glucose-6-phosphate isomerase (EC 5.3.1.9). Genes: pgi (PaecuDRAFT_1341, E0I6R9)
  alpha-D-glucose 6-phosphate = beta-D-fructose 6-phosphate [RHEA:11816]
Step 3 of 4: 6-phosphofructokinase (EC 2.7.1.11). Genes: pfkA (PaecuDRAFT_0162, E0I2Y7)
  beta-D-fructose 6-phosphate + ATP = beta-D-fructose 1,6-bisphosphate + ADP + H(+) [RHEA:16109]

Sub-pathway: D-glyceraldehyde 3-phosphate from glycerone phosphate
Step 1 of 1: triose-phosphate isomerase (EC 5.3.1.1). Genes: tpiA (PaecuDRAFT_3597, E0ID95)
  D-glyceraldehyde 3-phosphate = dihydroxyacetone phosphate [RHEA:18585]

Sub-pathway: pyruvate from D-glyceraldehyde 3-phosphate
Step 2 of 5: phosphoglycerate kinase (EC 2.7.2.3). Genes: pgk (PaecuDRAFT_3598, E0ID96)
  (2R)-3-phosphoglycerate + ATP = (2R)-3-phospho-glyceroyl phosphate + ADP [RHEA:14801]
Step 3 of 5: phosphoglycerate mutase (2,3-diphosphoglycerate-dependent) (EC 5.4.2.11); phosphoglycerate mutase (2,3-diphosphoglycerate-independent) (EC 5.4.2.12). Genes: gpmI (PaecuDRAFT_3596, E0ID94)
  (2R)-2-phosphoglycerate = (2R)-3-phosphoglycerate [RHEA:15901]
Step 4 of 5: phosphopyruvate hydratase (EC 4.2.1.11). Genes: eno (PaecuDRAFT_3595, E0ID93)
  (2R)-2-phosphoglycerate = phosphoenolpyruvate + H2O [RHEA:10164]
Step 5 of 5: pyruvate kinase (EC 2.7.1.40). Genes: PaecuDRAFT_1784 (E0I833), PaecuDRAFT_3756 (E0IDL5)
  pyruvate + ATP = phosphoenolpyruvate + ADP + H(+) [RHEA:18157]
